CDP-diacylglycerol biosynthesis in Desulfobotulus mexicanus

Class: Phospholipid metabolism. Proteins placed by automatic annotation (unreviewed entries).

Sub-pathway: CDP-diacylglycerol from sn-glycerol 3-phosphate
Step 1 of 3: glycerol-3-phosphate 1-O-acyltransferase (EC 2.3.1.15). Genes: FIM25_15585 (A0A5S5MC93)
  sn-glycerol 3-phosphate + an acyl-CoA = a 1-acyl-sn-glycero-3-phosphate + CoA [RHEA:15325]
Step 2 of 3: 1-acylglycerol-3-phosphate O-acyltransferase (EC 2.3.1.51). Genes: FIM25_06990 (A0A5Q4VFD0)
  a 1-acyl-sn-glycero-3-phosphate + an acyl-CoA = a 1,2-diacyl-sn-glycero-3-phosphate + CoA [RHEA:19709]
